Organism: Legionella geestiana. Proteins placed by automatic annotation (unreviewed entries).

Sub-pathway: GDP-alpha-D-mannose from alpha-D-mannose 1-phosphate (GTP route)
Step 1 of 1: mannose-1-phosphate guanylyltransferase (EC 2.7.7.13). Genes: cpsB (Lgee_1949, A0A0W0TP48)
  alpha-D-mannose 1-phosphate + GTP + H(+) = GDP-alpha-D-mannose + diphosphate [RHEA:15229]

Pathway: GDP-alpha-D-mannose biosynthesis (nucleotide-sugar biosynthesis) in Legionella geestiana.
